One subsystem of EMBL GEMs Thermus caliditerrae YIM 77777, a genome-scale metabolic model of Thermus caliditerrae YIM 77777: 6 reactions and 6 genes.
The model file names no subsystems; reactions are grouped by the subsystem or pathway that their identifiers have in BiGG, VMH, KEGG or MetaCyc, so a group may be only a fragment of its pathway.

1. L-alanine dehydrogenase, EC 1.4.1.1
   L-Alanine + H2O + NAD+ => H+ + NADH + Ammonium + Pyruvate  (cytosol)
   Genes: WP_038048160.1

2. Glutamate synthase (Ferredoxin)
   2-Oxoglutarate + L-Glutamine + 2 H+ + Ferredoxin (reduced form 4:2) => 2 L-Glutamate + Ferredoxin (oxidized form 4:2)  (cytosol)
   Genes: WP_038045418.1

3. Ornithine transacetylase, EC 2.3.1.35
   N2-Acetyl-L-ornithine + L-Glutamate <=> N-Acetyl-L-glutamate + Ornithine  (cytosol)
   Genes: WP_038047038.1

4. Phenylacetate-CoA ligase (hydroxyphenylacetate), EC 6.2.1.-
   ATP + CoA + 4-Hydroxyphenylacetate => AMP + Diphosphate + 4 Hydroxyphenylacetyl CoA C29H42N7O18P3S  (cytosol)
   Genes: WP_038046357.1

5. Phenylacetate-CoA ligase (indoleacetate)
   ATP + CoA + Indole 3 acetate => AMP + Diphosphate + S-2-(indol-3-yl)acetyl-CoA  (cytosol)
   Genes: WP_038046357.1

6. Pyridoxal-5-phosphate synthase
   Glyceraldehyde 3-phosphate + L-Glutamine + Alpha-D-Ribose 5-phosphate => L-Glutamate + H+ + 3 H2O + Phosphate + Pyridoxal 5'-phosphate  (cytosol)
   Genes: WP_038046023.1 and WP_038046027.1

Genes: WP_038048160.1, WP_038045418.1, WP_038047038.1, WP_038046357.1, WP_038046023.1, WP_038046027.1

Subsystem: Amino Acid Metabolism